Two-component system - Ligilactobacillus faecis
KEGG pathway lfd02020
Organism: Ligilactobacillus faecis (Prokaryotes > Bacteria > Bacilli > Ligilactobacillus)
Projected from a reference pathway through KEGG orthologs, so not all of it need apply to this organism.
Class: Environmental Information Processing > Signal transduction

Interactions and regulation (reference wiring, genes placed by orthology)
- Orthophosphate is linked to QFX10_07305 [phoR] (relation type not given).
- QFX10_07305 [phoR] activates QFX10_07300 [phoB1] by phosphorylation.
- QFX10_04765 [desK] activates QFX10_04770 [desR] by phosphorylation.
- walK activates yycF by phosphorylation.
- yycF induces expression of QFX10_03180 [sacB].
- Bacitracin is linked to the complex of QFX10_07815 [braE] + QFX10_07810 [braD] (relation type not given).
- QFX10_10200 [arlS] activates QFX10_10205 [arlR] by phosphorylation.
- QFX10_03605 [nisK] activates QFX10_03610 [nisR] by phosphorylation.
- QFX10_03610 [nisR] induces expression of QFX10_03605 [nisK] and QFX10_03610 [nisR].
- QFX10_07815 [braE] activates QFX10_07805 [braS].
- QFX10_07805 [braS] activates QFX10_07800 [braR] by phosphorylation.
- QFX10_07800 [braR] induces expression of QFX10_07810 [braD] and QFX10_07815 [braE].

Genes
- QFX10_07305: ATP-binding protein [K07636; EC 2.7.13.3]
- QFX10_07300: response regulator transcription factor [K07658]
- QFX10_00905: phosphate ABC transporter substrate-binding protein PstS family protein [K02040]
- QFX10_03365: trypsin-like peptidase domain-containing protein [K04771; EC 3.4.21.107]
- walK (QFX10_03390): cell wall metabolism sensor histidine kinase WalK [K07652; EC 2.7.13.3]
- yycF (QFX10_03395): response regulator YycF [K07668]
- QFX10_03180: glycoside hydrolase family 68 protein [K00692; EC 2.4.1.10]
- dnaA (QFX10_03695): chromosomal replication initiator protein DnaA [K02313]
- QFX10_07815: ABC transporter permease [K19084]
- QFX10_07810: ABC transporter ATP-binding protein [K19083]
- QFX10_07805: sensor histidine kinase [K19081; EC 2.7.13.3]
- QFX10_07800: response regulator transcription factor [K19082]
- dltA (QFX10_09500): D-alanine--poly(phosphoribitol) ligase subunit DltA [K03367; EC 6.1.1.13]
- dltB (QFX10_09495): D-alanyl-lipoteichoic acid biosynthesis protein DltB [K03739]
- dltC (QFX10_09490): D-alanine--poly(phosphoribitol) ligase subunit DltC [K14188; EC 6.1.1.13]
- dltD (QFX10_09485): D-alanyl-lipoteichoic acid biosynthesis protein DltD [K03740]
- mprF (QFX10_05715): bifunctional lysylphosphatidylglycerol flippase/synthetase MprF [K14205; EC 2.3.2.3]
- QFX10_10575: M15 family metallopeptidase [K08641; EC 3.4.13.22]
- QFX10_10200: HAMP domain-containing histidine kinase [K18940; EC 2.7.13.3]
- QFX10_10205: response regulator transcription factor [K18941]
- QFX10_03605: HAMP domain-containing sensor histidine kinase [K20487; EC 2.7.13.3]
- QFX10_03610: response regulator transcription factor [K20488]
- QFX10_07215: LytTR family DNA-binding domain-containing protein [K07707]
- QFX10_04765: histidine kinase [K07778; EC 2.7.13.3]
- QFX10_04770: response regulator transcription factor [K07693]
- glnA (QFX10_09380): type I glutamate--ammonia ligase [K01915; EC 6.3.1.2]
- rpoN (QFX10_07415): RNA polymerase factor sigma-54 [K03092]
- QFX10_06330: cytochrome ubiquinol oxidase subunit I [K00425; EC 7.1.1.7]
- cydB (QFX10_06335): cytochrome d ubiquinol oxidase subunit II [K00426; EC 7.1.1.7]
- wecB (QFX10_01285): UDP-N-acetylglucosamine 2-epimerase (non-hydrolyzing) [K01791; EC 5.1.3.14]
